A KEGG organism pathway
Organism: Propionibacterium australiense (Prokaryotes > Bacteria > Actinomycetota > Propionibacterium)
Genes are placed on KEGG's reference pathway by orthology. The organism may not use every step.

## Reaction sequence 1 (genes listed for only part of it)
1. Chorismate <=> Isochorismate (R01717, EC 5.4.4.2). Catalysed by isochorismate synthase: entC (NCTC13651_00734); menaquinone-specific isochorismate synthase: dhbC (NCTC13651_02002).
2. Isochorismate => 2-Succinyl-5-enolpyruvyl-6-hydroxy-3-cyclohexene-1-carboxylate. Isochorismate + 2-Oxoglutarate <=> 2-Succinyl-5-enolpyruvyl-6-hydroxy-3-cyclohexene-1-carboxylate + CO2 (R08165, EC 2.2.1.9). Catalysed by 2-succinyl-5-enolpyruvyl-6-hydroxy-3-cyclohexene-1-carboxylate synthase: menD (NCTC13651_00934).
3. 2-Succinyl-5-enolpyruvyl-6-hydroxy-3-cyclohexene-1-carboxylate => (1R,6R)-6-Hydroxy-2-succinylcyclohexa-2,4-diene-1-carboxylate. Reaction R08166. No gene is listed for this step.
4. (1R,6R)-6-Hydroxy-2-succinylcyclohexa-2,4-diene-1-carboxylate => 2-Succinylbenzoate. 2-Succinylbenzoate + H2O <=> (1R,6R)-6-Hydroxy-2-succinylcyclohexa-2,4-diene-1-carboxylate (R04031, EC 4.2.1.113). Catalysed by o-succinylbenzoate synthase: ykfB (NCTC13651_00933).
5. 2-Succinylbenzoate => 2-Succinylbenzoyl-CoA. ATP + 2-Succinylbenzoate + CoA <=> AMP + Diphosphate + 2-Succinylbenzoyl-CoA (R04030, EC 6.2.1.26). Catalysed by o-succinylbenzoate---CoA ligase: menE_2 (NCTC13651_00936).
6. 2-Succinylbenzoyl-CoA <=> 1,4-Dihydroxy-2-naphthoyl-CoA. 2-Succinylbenzoyl-CoA <=> 1,4-Dihydroxy-2-naphthoyl-CoA + H2O (R07263, EC 4.1.3.36). Catalysed by naphthoate synthase: menB (NCTC13651_00937).
7. 1,4-Dihydroxy-2-naphthoyl-CoA => 1,4-Dihydroxy-2-naphthoate. Reaction R07262. No gene is listed for this step.
8. 1,4-Dihydroxy-2-naphthoate + all-trans-Polyprenyl diphosphate => Demethylmenaquinol. all-trans-Polyprenyl diphosphate + 1,4-Dihydroxy-2-naphthoate <=> Demethylmenaquinol + Diphosphate + CO2 (R10757, EC 2.5.1.74). Catalysed by 1,4-dihydroxy-2-naphthoate polyprenyltransferase: menA (NCTC13651_02008).
9. Demethylmenaquinol => Menaquinol. Demethylmenaquinol + S-Adenosyl-L-methionine <=> Menaquinol + S-Adenosyl-L-homocysteine (R09736, EC 2.1.1.163). Catalysed by demethylmenaquinone methyltransferase / 2-methoxy-6-polyprenyl-1,4-benzoquinol methylase: ubiE (NCTC13651_02006).

## Further reactions
* 2-Methoxy-6-all-trans-polyprenyl-1,4-benzoquinol => 5-Methoxy-2-methyl-3-(all-trans-polyprenyl)benzene-1,4-diol. S-Adenosyl-L-methionine + 2-Methoxy-6-all-trans-polyprenyl-1,4-benzoquinol <=> S-Adenosyl-L-homocysteine + 5-Methoxy-2-methyl-3-(all-trans-polyprenyl)benzene-1,4-diol (R09737, EC 2.1.1.201). Catalysed by demethylmenaquinone methyltransferase / 2-methoxy-6-polyprenyl-1,4-benzoquinol methylase: ubiE.
* Phylloquinone => Phylloquinol. Phylloquinone + NADH + H+ <=> Phylloquinol + NAD+ (R03816, EC 1.6.5.2). Catalysed by NAD(P)H dehydrogenase (quinone): NCTC13651_01605; NAD(P)H dehydrogenase (quinone): qorB (NCTC13651_00626).
* Menaquinone => Menaquinol. Menaquinone + H+ + NADH <=> Menaquinol + NAD+ (R02964, EC 1.6.5.2). Catalysed by NAD(P)H dehydrogenase (quinone): NCTC13651_01605; NAD(P)H dehydrogenase (quinone): qorB.
* 2-Polyprenyl-6-methoxy-1,4-benzoquinone + S-Adenosyl-L-methionine <=> 2-Polyprenyl-3-methyl-6-methoxy-1,4-benzoquinone + S-Adenosyl-L-homocysteine (R08774). Catalysed by demethylmenaquinone methyltransferase / 2-methoxy-6-polyprenyl-1,4-benzoquinol methylase: ubiE.

## Compounds on the reference map, across all species
L-Tyrosine; 4-Hydroxybenzoate; p-Coumaroyl-CoA; Chorismate; Geranyl diphosphate; Geranylgeranyl diphosphate; Ubiquinol; trans-Cinnamate; Homogentisate; 4-Coumarate; Menaquinone; Isochorismate; 3-(4-Hydroxyphenyl)pyruvate; Phylloquinone; alpha-Tocopherol; gamma-Tocopherol; 2-Succinylbenzoate; 4-Hydroxybenzoyl-CoA; 2-Succinylbenzoyl-CoA; Phylloquinol; 1,4-Dihydroxy-2-naphthoate; (R)-3-(4-Hydroxyphenyl)lactate; 4-(beta-D-Glucosyloxy)benzoate; all-trans-Nonaprenyl diphosphate; Phytyl diphosphate; 2-Polyprenylphenol; (1R,6R)-6-Hydroxy-2-succinylcyclohexa-2,4-diene-1-carboxylate; Menaquinol; all-trans-Polyprenyl diphosphate; 4-Hydroxy-3-polyprenylbenzoate; Vitamin K1 epoxide; Spirodilactone; Geranylhydroquinone; 2-Phytyl-1,4-naphthoquinone; delta-Tocopherol; beta-Tocopherol; alpha-Tocotrienol; beta-Tocotrienol; gamma-Tocotrienol; delta-Tocotrienol; 1,4-Dihydroxy-2-naphthoyl-CoA; 2-Methyl-6-phytylquinol; 2,3-Dimethyl-5-phytylquinol; 2-Succinyl-5-enolpyruvyl-6-hydroxy-3-cyclohexene-1-carboxylate; Plastoquinol-9; Futalosine; Dehypoxanthine futalosine; Cyclic dehypoxanthine futalosine; 1,4-Dihydroxy-6-naphthoate; Shikonin; 2-Polyprenyl-6-hydroxyphenol; 2-Polyprenyl-6-methoxyphenol; 3,4-Dihydroxy-5-polyprenylbenzoate; 3-Methoxy-4-hydroxy-5-polyprenylbenzoate; 2-Methyl-6-solanyl-1,4-benzoquinol; Geranyl-hydroxybenzoate; 3''-Hydroxy-geranylhydroquinone; Deoxyshikonin; Dihydroechinofuran; Dihydroshikonofuran; Demethylmenaquinol; 2-Methoxy-6-all-trans-polyprenyl-1,4-benzoquinol; 5-Methoxy-2-methyl-3-(all-trans-polyprenyl)benzene-1,4-diol; 2,3-Epoxymenaquinone; 6-Geranylgeranyl-2-methylbenzene-1,4-diol; 6-Geranylgeranyl-2,3-dimethylbenzene-1,4-diol; 3-[(1-Carboxyvinyl)oxy]benzoate; 6-Amino-6-deoxyfutalosine; Demethylphylloquinol; 3-Demethylubiquinol; 2-Carboxy-1,4-naphthoquinone

Name of this pathway: Ubiquinone and other terpenoid-quinone biosynthesis - Propionibacterium australiense
KEGG pathway paus00130
Class: Metabolism > Metabolism of cofactors and vitamins

Ubiquinone (UQ), also called coenzyme Q, and plastoquinone (PQ) are electron carriers in oxidative phosphorylation and photosynthesis, respectively. The quinoid nucleus of ubiquinone is derived from the shikimate pathway; 4-hydroxybenzoate is directly formed from chorismate in bacteria, while it can be formed from either chorismate or tyrosine in yeast. The following biosynthesis of terpenoid moiety involves reactions of prenylation, decarboxylation, and three hydroxylations alternating with three methylations. The order of these reactions are somewhat different between bacteria and yeast. Phylloquinone (vitamin K1), menaquinone (vitamin K2), and tocopherol (vitamin E) are fat-soluble vitamins. Phylloquinone is a compound present in all photosynthetic plants serving as a cofactor for photosystem I-mediated electron transport. Menaquinone is an obligatory component of the electron-transfer pathway in bacteria.

## Related pathways
* Oxidative phosphorylation; Phenylalanine, tyrosine and tryptophan biosynthesis; Terpenoid backbone biosynthesis
